# Lipid metabolism > fatty acid metabolism > fatty acid desaturation > electron supply > NADH:cytochrome-b5 reductase (CBR1)

Organism: Chenopodium quinoa
Source: MapMan bin assignment (MapMan store resource 546)

Genes assigned to this bin (3):
- aur62001601-ra
- aur62036515-ra
- aur62037059-ra

Identifier: 5.1.7.1.1
Parent bin: Lipid metabolism > fatty acid metabolism > fatty acid desaturation > electron supply
